# External stimuli response > pathogen > pattern-triggered immunity (PTI) network > nematode elicitor response

Organism: Phyllostachys edulis
Source: MapMan bin assignment (PLAZA 5.0)

External stimuli response > pathogen > pattern-triggered immunity (PTI) network > nematode elicitor response > receptor protein kinase (NILR) (7):
PH02Gene26086 PH02Gene32863 PH02Gene34928 PH02Gene42484 PH02Gene45342 PH02Gene47021 PH02Gene50420

Identifier: 26.9.1.3
Parent bin: External stimuli response > pathogen > pattern-triggered immunity (PTI) network
Child terms with annotated genes: External stimuli response > pathogen > pattern-triggered immunity (PTI) network > nematode elicitor response > receptor protein kinase (NILR) (7)
